EMBL GEMs Aneurinibacillus terranovensis DSM 18919: Nitrogen metabolism
Organism: Aneurinibacillus terranovensis DSM 18919
8 reactions and 7 genes.
The model file names no subsystems; reactions are grouped by the subsystem or pathway that their identifiers have in BiGG, VMH, KEGG or MetaCyc, so a group may be only a fragment of its pathway.

- Allantoin + H2O => Allantoate + H+ in the cytosol. Allantoinase (EC 3.5.2.5), encoded by WP_027415559.1 or WP_027415707.1.
- ATP + CO2 + Ammonium <=> ADP + Carbamoyl phosphate + 2 H+ in the cytosol. Carbamate kinase (EC 2.7.2.2), encoded by WP_027415746.1.
- Cyanate + 3 H+ + Bicarbonate => 2 CO2 + Ammonium in the cytosol. Cyanate aminohydrolase (EC 4.2.1.104), encoded by WP_027416631.1.
- H+ + Nitrous oxide + NADH => H2O + NAD+ + Nitrogen in the cytosol. Nitrous oxide reductase (nadh) (EC 1.7.99.6), encoded by WP_027416838.1.
- 8 H+ + Nitrite + 6 Reduced ferredoxin => 2 H2O + Ammonium + 6 Oxidized ferredoxin in the cytosol. Ferredoxin-Nitrite Reductase (EC 1.7.7.1), encoded by WP_027415625.1.
- 3 Ubiquinol-8 [cytosol] + 2 H+ [periplasm] + Nitrite [periplasm] => 3 Ubiquinone-8 [cytosol] + 2 H2O [periplasm] + Ammonium [periplasm]. Nitrite Reductase (Ubiquinole-8, periplasm), no gene assigned.
- 3 Menaquinol 8 [cytosol] + 2 H+ [periplasm] + Nitrite [periplasm] => 3 Menaquinone 8 [cytosol] + 2 H2O [periplasm] + Ammonium [periplasm]. Nitrite Reductase (Menaquinole-8, periplasm), no gene assigned.
- 2 H+ + H2O + (-)-Ureidoglycolate => CO2 + Glyoxylate + 2 Ammonium in the cytosol. Ureidoglycolate hydrolase (EC 3.5.3.19), encoded by WP_027415703.1.